Vesicle trafficking > post-Golgi trafficking > clathrin coated vesicle (CCV) machinery > clathrin triskelion structure > light chain
Carpinus fangiana, MapMan bin assignment (PLAZA 5.0)

Identifier: 22.3.1.1.2
Parent bin: Vesicle trafficking > post-Golgi trafficking > clathrin coated vesicle (CCV) machinery > clathrin triskelion structure

Genes assigned to this bin (4):
- Cfa000413
- Cfa001333
- Cfa014592
- Cfa017218
